A KEGG organism pathway
Organism: Ferruginibacter lapsinanis (Prokaryotes > Bacteria > Bacteroidota > Ferruginibacter)
Derived from the reference map by orthology, which does not show that the pathway is active here.
Only part of this genome's gene assignments is listed here.

Reaction sequence 1
(1) Pyruvate + Thiamin diphosphate => 2-(alpha-Hydroxyethyl)thiamine diphosphate. Pyruvate + Thiamin diphosphate <=> 2-(alpha-Hydroxyethyl)thiamine diphosphate + CO2 (R00014, EC 1.2.4.1). Catalysed by pyruvate dehydrogenase E1 component subunit alpha: pdhA (LK994_12250); pyruvate dehydrogenase E1 component subunit beta: LK994_11585.
(2) 2-(alpha-Hydroxyethyl)thiamine diphosphate + Enzyme N6-(lipoyl)lysine <=> [Dihydrolipoyllysine-residue acetyltransferase] S-acetyldihydrolipoyllysine + Thiamin diphosphate (R03270, EC 1.2.4.1). Catalysed by pyruvate dehydrogenase E1 component subunit alpha: pdhA; pyruvate dehydrogenase E1 component subunit beta: LK994_11585.
(3) [Dihydrolipoyllysine-residue acetyltransferase] S-acetyldihydrolipoyllysine <=> Acetyl-CoA + Enzyme N6-(dihydrolipoyl)lysine. Acetyl-CoA + Enzyme N6-(dihydrolipoyl)lysine <=> CoA + [Dihydrolipoyllysine-residue acetyltransferase] S-acetyldihydrolipoyllysine (R02569, EC 2.3.1.12). Catalysed by pyruvate dehydrogenase E2 component (dihydrolipoyllysine-residue acetyltransferase): LK994_02450.
- Alternative to steps 1-3: Pyruvate => Acetyl-CoA. Pyruvate + CoA + NAD+ <=> Acetyl-CoA + CO2 + NADH + H+ (R00209, EC 1.2.1.104). Catalysed by pyruvate dehydrogenase E1 component subunit alpha: pdhA; pyruvate dehydrogenase E1 component subunit beta: LK994_11585; dihydrolipoyl dehydrogenase: lpdA (LK994_09615); pyruvate dehydrogenase E2 component (dihydrolipoyllysine-residue acetyltransferase): LK994_02450. Alternatively: 2 Reduced ferredoxin + Acetyl-CoA + CO2 + 2 H+ <=> 2 Oxidized ferredoxin + Pyruvate + CoA (R01196, EC 1.2.7.1, 1.2.7.11). Catalysed by 2-oxoglutarate/2-oxoacid ferredoxin oxidoreductase subunit alpha: LK994_06210; 2-oxoglutarate/2-oxoacid ferredoxin oxidoreductase subunit beta: LK994_04180; pyruvate-ferredoxin/flavodoxin oxidoreductase: nifJ (LK994_03890). Alternatively: Pyruvate + CoA + Oxidized flavodoxin <=> Acetyl-CoA + CO2 + Reduced flavodoxin (R10866, EC 1.2.8.1). Catalysed by pyruvate-ferredoxin/flavodoxin oxidoreductase: nifJ.
(4) Enzyme N6-(dihydrolipoyl)lysine <=> Enzyme N6-(lipoyl)lysine. Enzyme N6-(dihydrolipoyl)lysine + NAD+ <=> Enzyme N6-(lipoyl)lysine + NADH + H+ (R07618, EC 1.8.1.4). Catalysed by dihydrolipoyl dehydrogenase: lpdA.

Reaction sequence 2
(1) Acetyl-CoA <=> Acetyl phosphate. Acetyl-CoA + Orthophosphate <=> CoA + Acetyl phosphate (R00230, EC 2.3.1.8). Catalysed by phosphate acetyltransferase: pta (LK994_02690).
(2) Acetyl phosphate <=> Acetate. ATP + Acetate <=> ADP + Acetyl phosphate (R00315, EC 2.7.2.1). Catalysed by acetate kinase: LK994_02685.

Reaction sequence 3
(1) Phosphoenolpyruvate + CO2 => Oxaloacetate. Orthophosphate + Oxaloacetate <=> H2O + Phosphoenolpyruvate + CO2 (R00345, EC 4.1.1.31). Catalysed by phosphoenolpyruvate carboxylase: LK994_13525.
(2) Oxaloacetate <=> (S)-Malate. (S)-Malate + NAD+ <=> Oxaloacetate + NADH + H+ (R00342, EC 1.1.1.37). Catalysed by malate dehydrogenase: mdh (LK994_09995).

Further reactions
- (S)-Malate <=> Pyruvate + CO2. (S)-Malate + NADP+ <=> Pyruvate + CO2 + NADPH + H+ (R00216, EC 1.1.1.40). Catalysed by malate dehydrogenase (oxaloacetate-decarboxylating)(NADP+): LK994_07420.
- Pyruvate <=> Phosphoenolpyruvate. ATP + Pyruvate + H2O <=> AMP + Phosphoenolpyruvate + Orthophosphate (R00199, EC 2.7.9.2). Catalysed by pyruvate, water dikinase: ppsA (LK994_04810).
- Phosphoenolpyruvate => Pyruvate. ATP + Pyruvate <=> ADP + Phosphoenolpyruvate (R00200, EC 2.7.1.40). Catalysed by pyruvate kinase: pyk (LK994_11040).
- Acetate <=> Acetyl adenylate. ATP + Acetate <=> Diphosphate + Acetyl adenylate (R00316, EC 6.2.1.1). Catalysed by acetyl-CoA synthetase: acs (LK994_03350).
- Acetyl adenylate <=> Acetyl-CoA. Acetyl adenylate + CoA <=> AMP + Acetyl-CoA (R00236, EC 6.2.1.1). Catalysed by acetyl-CoA synthetase: acs.
- Acetyl-CoA => Acetoacetyl-CoA. 2 Acetyl-CoA <=> CoA + Acetoacetyl-CoA (R00238, EC 2.3.1.9). Catalysed by acetyl-CoA C-acetyltransferase: LK994_11580.
- Acetyl-CoA => Malonyl-CoA. ATP + Acetyl-CoA + HCO3- <=> ADP + Orthophosphate + Malonyl-CoA (R00742, EC 6.4.1.2). Catalysed by acetyl-CoA carboxylase, biotin carboxylase subunit: accC (LK994_10015); acetyl-CoA carboxylase carboxyl transferase subunit alpha: LK994_09240; acetyl-CoA carboxylase carboxyl transferase subunit beta: accD (LK994_08915); acetyl-CoA carboxylase biotin carboxyl carrier protein: accB (LK994_10010).
- Acetyl-CoA => alpha-Isopropylmalate. alpha-Isopropylmalate + CoA <=> Acetyl-CoA + 3-Methyl-2-oxobutanoic acid + H2O (R01213, EC 2.3.3.13). Catalysed by 2-isopropylmalate synthase: LK994_10965.
- (R)-Lactate <=> Pyruvate. (R)-Lactate + NAD+ <=> Pyruvate + NADH + H+ (R00704, EC 1.1.1.28). Catalysed by D-lactate dehydrogenase: LK994_04830.
- Phosphoenolpyruvate => Pyruvate. Nucleoside triphosphate + Pyruvate <=> NDP + Phosphoenolpyruvate (R02320, EC 2.7.1.40). Catalysed by pyruvate kinase: pyk.
- Oxaloacetate <=> Phosphoenolpyruvate. GTP + Oxaloacetate <=> GDP + Phosphoenolpyruvate + CO2 (R00431, EC 4.1.1.32). Catalysed by phosphoenolpyruvate carboxykinase (GTP): LK994_08625.
- Oxaloacetate <=> Phosphoenolpyruvate. ITP + Oxaloacetate <=> IDP + Phosphoenolpyruvate + CO2 (R00726, EC 4.1.1.32). Catalysed by phosphoenolpyruvate carboxykinase (GTP): LK994_08625.
- (S)-Malate <=> Fumarate. (S)-Malate <=> Fumarate + H2O (R01082, EC 4.2.1.2). Catalysed by fumarate hydratase, class II: fumC (LK994_06890).
- Acetaldehyde <=> Acetate. Acetaldehyde + NAD+ + H2O <=> Acetate + NADH + H+ (R00710, EC 1.2.1.3). Catalysed by aldehyde dehydrogenase (NAD+): LK994_07440.
- (R)-S-Lactoylglutathione => (R)-Lactate. (R)-S-Lactoylglutathione + H2O <=> Glutathione + (R)-Lactate (R01736, EC 3.1.2.6). Catalysed by hydroxyacylglutathione hydrolase: LK994_06830.

Name of this pathway: Pyruvate metabolism - Ferruginibacter lapsinanis
KEGG pathway flp00620
Class: Metabolism > Carbohydrate metabolism

Modules complete in this genome
- Phosphate acetyltransferase-acetate kinase pathway, acetyl-CoA => acetate (M00579)
- CAM (Crassulacean acid metabolism), dark (M00168)
- Pyruvate oxidation, pyruvate => acetyl-CoA (M00307)
